# Enzyme classification > EC_6 ligases > EC_6.3 ligase forming carbon-nitrogen bond

Organism: Capsicum annuum
Source: MapMan bin assignment (PLAZA 5.0)

Genes assigned to this bin (1):
- CAN.G12.31

Identifier: 50.6.3
Parent bin: Enzyme classification > EC_6 ligases
